2741495.3 (emmamglass/ProbioticsAndWomensHealth): Lipopolysaccharide biosynthesis
Organism: Sphingomonas hominis
3 reactions and 3 genes.
The model file names no subsystems; reactions are grouped by the subsystem or pathway that their identifiers have in BiGG, VMH, KEGG or MetaCyc, so a group may be only a fragment of its pathway.
Identifiers like ald:GFH31_07290 are KEGG genes, often of other species, which seem to stand in for this genome's matching genes.

1. Udp-2,3-Diacylglucosamine Pyrophosphatase (rxn20046_c), EC 3.6.1.54
   UDP-2,3-bis(3-hydroxytetradecanoyl)glucosamine + H2O => Lipid X + 2 H+ + UMP  (cytosol)
   Genes: ald:GFH31_07290

2. Udp-2,3-Bis(3-Hydroxytetradecanoyl)Glucosamine:2,3-Bis-(3-Hydroxytetradecanoyl)-Alpha-D-Glucosaminyl-1-Phosphate 2,3-Bis(3-Hydroxytetradecanoyl)-Glucosaminyltransferase (rxn03159_c), EC 2.4.1.182
   UDP-2,3-bis(3-hydroxytetradecanoyl)glucosamine + Lipid X <=> Lipid A disaccharide + UDP  (cytosol)
   Genes: bacc:BRDCF_p905

3. Lipid-A 4'-Kinase (rxn27286_c), EC 2.7.1.130
   Lipid A disaccharide + ATP <=> Lipid IV(A) + ADP + H+  (cytosol)
   Genes: vei:Veis_4893

Genes: ald:GFH31_07290, vei:Veis_4893, bacc:BRDCF_p905